EMBL GEMs Nocardia mexicana NBRC 108244: Citric Acid Cycle
Organism: Nocardia mexicana NBRC 108244
13 reactions and 20 genes.
The model file names no subsystems; reactions are grouped by the subsystem or pathway that their identifiers have in BiGG, VMH, KEGG or MetaCyc, so a group may be only a fragment of its pathway.

reaction | equation | compartment | EC | gene rule | PMID
AKGDb: Oxoglutarate dehydrogenase (dihydrolipoamide S-succinyltransferase) | CoA + S Succinyldihydrolipoamide => Succinyl-CoA + Dihydrolipoamide | cytosol | 2.3.1.61 | WP_068021770.1 | -
SUCOAS: Succinyl-CoA synthetase (ADP-forming) | ATP + CoA + Succinate <=> ADP + Phosphate + Succinyl-CoA | cytosol | 6.2.1.5 | WP_068014913.1 and WP_068014915.1 | -
FRD3: Fumarate reductase | 2-Demethylmenaquinol 8 + Fumarate => 2-Demethylmenaquinone 8 + Succinate | cytosol | 1.3.99.1 | (WP_068014528.1 and WP_068014530.1 and WP_068014693.1 and WP_084519179.1) or (WP_068014528.1 and WP_068014693.1 and WP_068026744.1 and WP_084519179.1) or (WP_068014528.1 and WP_068014693.1 and WP_068026746.1 and WP_084519179.1) | -
FUM: Fumarase | Fumarate + H2O <=> L-Malate | cytosol | 4.2.1.2 | WP_068031607.1 or WP_084519493.1 | -
MDH: Malate dehydrogenase | L-Malate + NAD+ <=> H+ + NADH + Oxaloacetate | cytosol | 1.1.1.37 | WP_068032694.1 | -
CS: Citrate synthase | Acetyl-CoA + H2O + Oxaloacetate => Citrate + CoA + H+ | cytosol | 2.3.3.3 | WP_068013743.1 or WP_068028474.1 or WP_068028498.1 | -
ACONT: Aconitase | Citrate <=> Isocitrate | cytosol | 4.2.1.3 | WP_068031895.1 | -
ICDHyr: Isocitrate dehydrogenase (NADP) | Isocitrate + NADP+ <=> 2-Oxoglutarate + CO2 + NADPH | cytosol | 1.1.1.42 | WP_068014641.1 | -
CITL: Citrate lyase | Citrate => Acetate + Oxaloacetate | cytosol | 4.1.3.6 | WP_068015338.1 | -
MDH2: Malate dehydrogenase (ubiquinone 8 as acceptor) | L-Malate + Ubiquinone-8 => Oxaloacetate + Ubiquinol-8 | cytosol | - | WP_068013480.1 | -
MDH3: Malate dehydrogenase (menaquinone 8 as acceptor) | L-Malate + Menaquinone 8 => Menaquinol 8 + Oxaloacetate | cytosol | - | WP_068013480.1 | -
FRD2: Fumarate reductase | Fumarate + Menaquinol 8 => Menaquinone 8 + Succinate | cytosol | - | (WP_068014528.1 and WP_068014530.1 and WP_068014693.1 and WP_084519179.1) or (WP_068014528.1 and WP_068014693.1 and WP_068026744.1 and WP_084519179.1) or (WP_068014528.1 and WP_068014693.1 and WP_068026746.1 and WP_084519179.1) | -
SUCD1: Succinate dehydrogenase | FADH2 + Fumarate => FAD + Succinate | cytosol | 1.3.5.1 | WP_068025042.1 or (WP_068014528.1 and WP_068014530.1 and WP_068014693.1 and WP_084519179.1) or (WP_068014528.1 and WP_068014693.1 and WP_068026744.1 and WP_084519179.1) or (WP_068014528.1 and WP_068014693.1 and WP_068026746.1 and WP_084519179.1) | -